Organism: Brenneria goodwinii. Proteins placed by automatic annotation (unreviewed entries).

Member: phosphogluconate dehydratase (EC 4.2.1.12). Genes: edd (BN1221_02484, A0A0G4JVX2)
  6-phospho-D-gluconate = 2-dehydro-3-deoxy-6-phospho-D-gluconate + H2O [RHEA:17277]

Pathway: Entner-Doudoroff pathway (carbohydrate metabolism) in Brenneria goodwinii.
